Organism: Pseudoclavibacter chungangensis. Proteins placed by automatic annotation (unreviewed entries).

Member: UDP-N-acetylglucosamine diphosphorylase (EC 2.7.7.23); glucosamine-1-phosphate N-acetyltransferase (EC 2.3.1.157). Genes: glmU (F8O01_06765, A0A7J5BUE0)
  N-acetyl-alpha-D-glucosamine 1-phosphate + UTP + H(+) = UDP-N-acetyl-alpha-D-glucosamine + diphosphate [RHEA:13509]
  alpha-D-glucosamine 1-phosphate + acetyl-CoA = N-acetyl-alpha-D-glucosamine 1-phosphate + CoA + H(+) [RHEA:13725]

Pathway: LPS lipid A biosynthesis (bacterial outer membrane biogenesis) in Pseudoclavibacter chungangensis.
